Folate biosynthesis in Methylomonas denitrificans FJG1
Subsystem of EMBL GEMs Methylomonas denitrificans FJG1, a genome-scale metabolic model of Methylomonas denitrificans FJG1. It holds 3 reactions and 3 genes.
The model file names no subsystems; reactions are grouped by the subsystem or pathway that their identifiers have in BiGG, VMH, KEGG or MetaCyc, so a group may be only a fragment of its pathway.

1. Dihydroneopterin aldolase
   Dihydroneopterin => Glycolaldehyde + 2 Amino 4 hydroxy 6 hydroxymethyl 7 8 dihydropteridine  (cytosol)
   Genes: WP_036273005.1

2. Dihydropteroate synthase
   4-Aminobenzoate + 2 Amino 4 hydroxy 6 hydroxymethyl 7 8 dihydropteridine => Dihydropteroate + H2O  (cytosol)
   Genes: WP_036277663.1

3. PABB, EC 2.6.1.85
   Chorismate + Ammonium => 4-amino-4-deoxychorismate + H2O  (cytosol)
   Genes: WP_036274064.1

Genes: WP_036273005.1, WP_036277663.1, WP_036274064.1